Organism: Anthoceros agrestis
Source: MapMan bin assignment (PLAZA 5.0)

Genes assigned to this bin (1):
- AagrBONN_evm.TU.Sc2ySwM_228.1036

MapMan bin: Lipid metabolism > fatty acid biosynthesis > citrate shuttle > MPC pyruvate carrier complex > component MPC2
Identifier: 5.1.1.5.2
Parent bin: Lipid metabolism > fatty acid biosynthesis > citrate shuttle > MPC pyruvate carrier complex
